Organism: Lactuca sativa
Source: MapMan bin assignment (PLAZA 5.0)

Genes assigned to this bin (3):
- Lsat_1_v5_gn_1_70301
- Lsat_1_v5_gn_1_70360
- Lsat_1_v5_gn_1_70400

MapMan bin: Lipid metabolism > fatty acid biosynthesis > plastidial fatty acid synthase (ptFAS) system > elongation of exogenous fatty acid chains > medium-chain acyl-ACP synthetase
Identifier: 5.1.4.6.1
Parent bin: Lipid metabolism > fatty acid biosynthesis > plastidial fatty acid synthase (ptFAS) system > elongation of exogenous fatty acid chains
